A KEGG organism pathway
Organism: Marinomonas foliarum (Prokaryotes > Bacteria > other Gammaproteobacteria > Marinomonas)
The steps and any description are KEGG's general ones. This genome's genes are matched to them by orthology.

## Genes
* htpG (JSY38_01320): molecular chaperone HtpG [K04079]
* JSY38_02195: tRNA-Met [K14230]
* JSY38_02200: tRNA-Met [K14230]
* JSY38_02205: tRNA-Met [K14230]
* JSY38_02210: tRNA-Met [K14230]
* JSY38_05740: tRNA-Met [K14230]
* JSY38_05750: tRNA-Met [K14230]
* JSY38_13225: tRNA-Ile [K14230]
* dnaK (JSY38_12125): molecular chaperone DnaK [K04043]
* groL (JSY38_18115): chaperonin GroEL [K04077; EC 5.6.1.7]

Name of this pathway: Integrated stress response (ISR) signaling pathway - Marinomonas foliarum
KEGG pathway mfoi04156
Class: Cellular Processes > Cell growth and death
